Carbohydrate-active enzymes of one genome, by CAZy family (locus or protein name [GenBank protein]).
Glycoside Hydrolases (GH) in 43 proteins; GlycosylTransferases (GT) in 41 proteins; Carbohydrate Esterases (CE) in 7 proteins; Carbohydrate-Binding Modules (CBM) in 9 proteins

GH1 (3): GTK64_09880 [QIG13721.1]; GTK64_08990 (AscB) [QIG13557.1]; GTK64_14325 (AscB) [QIG14539.1]
GH2 (3): GTK64_10990 (EbgA) [QIG13910.1]; GTK64_03520 (UidA) [QIG12584.1]; GTK64_19410 [QIG15431.1]
GH3 (2): GTK64_01215 (NagZ) [QIG12189.1]; GTK64_06190 (BglX) [QIG13057.1]
GH4 (2): GTK64_04125 [QIG12693.1]; GTK64_16320 (MelA) [QIG14882.1]
GH13 (4): GTK64_02240 [QIG12368.1]; GTK64_05220 (AmyA) [QIG12896.1]; GTK64_13560 (MalS) [QIG14399.1]; GTK64_17030 (TreC) [QIG15009.1]
GH23 (4): GTK64_01565 (EmtA) [QIG12253.1]; GTK64_10190 (MltC) [QIG13775.1]; GTK64_08315 (MltF) [QIG13445.1]; GTK64_17535 (SltY) [QIG15095.1]
GH23+CBM50+CBM50 (1): GTK64_18620 (MltD) [QIG15291.1]
GH24 (1): GTK64_21955 [QIG16129.1]
GH25 (1): GTK64_06045 [QIG13030.1]
GH31 (1): GTK64_13980 (YicI) [QIG14476.1]
GH37 (2): GTK64_01595 (TreA) [QIG12258.1]; GTK64_13330 (TreF) [QIG14356.1]
GH38 (1): GTK64_21220 (MngB) [QIG15752.1]
GH63 (1): GTK64_11010 [QIG13914.1]
GH65 (1): GTK64_02275 (YcjT) [QIG12375.1]
GH73 (1): GTK64_01090 (FlgJ) [QIG12164.1]
GH77 (2): GTK64_10235 (fragment) [QIG13781.1]; GTK64_12675 (MalQ) [QIG14232.1]
GH102 (1): GTK64_09470 (MltA) [QIG13648.1]
GH103 (1): GTK64_08915 (MltB) [QIG13542.1]
GH104 (1): GTK64_00060 [QIG11976.1]
GH186 (2): GTK64_00930 (MdoG) [QIG12132.1]; GTK64_02645 [QIG12438.1]
GHnc (2): GTK64_13555 [QIG14398.1]; GTK64_01165 (YceG) [QIG12179.1]
GT2 (10): GTK64_05700 [QIG12969.1]; GTK64_00785 (PgaC) [QIG12113.1]; GTK64_00935 (MdoH) [QIG12133.1]; GTK64_05005 [QIG12860.1]; GTK64_05710 [QIG12971.1]; GTK64_05820 (WcaE) [QIG12992.1]; GTK64_05840 (WcaA) [QIG12996.1]; GTK64_06800 (ArnC) [QIG13172.1]; GTK64_13790 (WaaH) [QIG14439.1]; GTK64_19490 [QIG15446.1]
GT2+GT25 (1): GTK64_18820 [QIG15326.1]
GT4 (4): GTK64_05765 (WcaL) [QIG12981.1]; GTK64_05795 (WcaI) [QIG12987.1]; GTK64_13855 [QIG14452.1]; GTK64_13830 [QIG14447.1]
GT5 (1): GTK64_12735 (GlgA) [QIG14243.1]
GT8 (2): GTK64_13845 (WaaO) [QIG14450.1]; GTK64_13835 [QIG14448.1]
GT9 (3): GTK64_13860 (RfaQ) [QIG14453.1]; GTK64_13815 (RfaF) [QIG14444.1]; GTK64_13820 (RfaC) [QIG14445.1]
GT19 (1): GTK64_18470 (LpxB) [QIG15267.1]
GT20 (1): GTK64_04945 (OtsA) [QIG12850.1]
GT26 (1): GTK64_14685 (RffM) [QIG14600.1]
GT28 (1): GTK64_18045 (MurG) [QIG15186.1]
GT30 (1): GTK64_13865 [QIG14454.1]
GT35 (3): GTK64_10240 (MalP) [QIG13782.1]; GTK64_12680 (MalP) [QIG14233.1]; GTK64_12730 [QIG14242.1]
GT51 (4): GTK64_08120 (PbpC) [QIG13407.1]; GTK64_11650 (MtgA) [QIG14038.1]; GTK64_12575 (MrcA) [QIG14212.1]; GTK64_18305 (MrcB) [QIG15235.1]
GT56 (1): GTK64_14675 (RffT) [QIG14598.1]
GT83 (1): GTK64_06815 (ArnT) [QIG13175.1]
GT119 (2): GTK64_18040 (FtsW) [QIG15185.1]; GTK64_20735 (MrdB) [QIG15673.1]
GT120 (1): GTK64_14680 (WzyE) [QIG14599.1]
GT121 (1): GTK64_13825 (RfaL) [QIG14446.1]
GTnc (1): GTK64_05830 (WcaC) [QIG12994.1]
CE4+GH153 (2): GTK64_00790 (PgaB) [QIG12114.1]; GTK64_05010 (PgaB) [QIG12861.1]
CE8 (1): GTK64_21430 [QIG15785.1]
CE9 (2): GTK64_11280 (NagA) [QIG13967.1]; GTK64_20925 (NagA) [QIG15702.1]
CE11 (1): GTK64_18075 (LpxC) [QIG15191.1]
CEnc (1): GTK64_04120 (ChbG) [QIG12692.1]
CBM5+CBM5+CBM5+CBM5+CBM5+GH18 (1): GTK64_12285 (ChiA) [QIG14155.1]
CBM34+GH13 (1): GTK64_19685 (MalZ) [QIG15479.1]
CBM48+GH13 (2): GTK64_12750 (GlgB) [QIG14246.1]; GTK64_12745 (GlgX) [QIG14245.1]
CBM50 (4): GTK64_04750 (MepM) [QIG12814.1]; GTK64_08740 (KbP) [QIG13512.1]; GTK64_09695 [QIG13685.1]; GTK64_09135 (NlpD) [QIG13585.1]

Together, these records describe Escherichia coli ZF34.